Redox homeostasis > glutathione-based redox regulation > glutathione biosynthesis > gamma-glutamyl:cysteine ligase
Chenopodium quinoa, MapMan bin assignment (PLAZA 5.0)

Identifier: 10.3.1.1
Parent bin: Redox homeostasis > glutathione-based redox regulation > glutathione biosynthesis

Genes assigned to this bin (2):
- LOC110702432 (glutamate--cysteine ligase, chloroplastic-like)
- LOC110681808 (glutamate--cysteine ligase, chloroplastic-like)
